One subsystem of 2763660.3 (emmamglass/ProbioticsAndWomensHealth), a genome-scale metabolic model of Feifania hominis: 44 reactions.
The model file names no subsystems; reactions are grouped by the subsystem or pathway that their identifiers have in BiGG, VMH, KEGG or MetaCyc, so a group may be only a fragment of its pathway.

1. TRANS-RXN0-240.cp
   BIOT [extracellular] ⇌ BIOT [cytosol]

2. tryptophan uptake
   L-Tryptophan [extracellular] ⇌ L-Tryptophan [cytosol]

3. Glucose-1-phosphate transport via phosphate antiport
   Glucose-1-phosphate [extracellular] + 2 Phosphate [extracellular] ⇌ 2 Phosphate [cytosol] + Glucose-1-phosphate [cytosol]

4. D-Glucose 1-phosphate transport via proton symport
   H+ [extracellular] + Glucose-1-phosphate [extracellular] ⇌ H+ [cytosol] + Glucose-1-phosphate [cytosol]

5. Cotransport of L-histidine and H+
   2 H+ [extracellular] + 2 L-Histidine [extracellular] ⇌ 2 H+ [cytosol] + 2 L-Histidine [cytosol]

6. Oxaloacetate Decarboxylase (na pump)
   Oxaloacetate [extracellular] + 2 Na+ [extracellular] + H+ [extracellular] ⇌ 2 Na+ [cytosol] + CO2 [cytosol] + Pyruvate [cytosol]

7. Nicotinamide Transport
   Nicotinamide [extracellular] ⇌ Nicotinamide [cytosol]

8. Folate Transport (Plasma Membrane)
   Folate [extracellular] ⇌ Folate [cytosol]

9. TRANS-RXN-227.cm
   Citrulline [extracellular] ⇌ Citrulline [cytosol]

10. Tetrathionate Reductase
   Tetrathionate [extracellular] + methymenaquinol 7 [extracellular] ⇌ methylmenaquinone 7 [cytosol] + 2 H2S2O3 [cytosol]

11. Sulfite Reductase (methylmenaquinone)
   Sulfite [extracellular] + 3 methymenaquinol 7 [extracellular] ⇌ 3 H2O [cytosol] + H2S [cytosol] + 3 methylmenaquinone 7 [cytosol]

12. Cotransport of L-methionine and H+
   2 L-Methionine [extracellular] + 2 H+ [extracellular] ⇌ 2 L-Methionine [cytosol] + 2 H+ [cytosol]

13. L-tyrosine transport via diffusion (extracellular to periplasm)
   L-Tyrosine [extracellular] ⇌ L-Tyrosine [cytosol]

14. Vitamin B6 Transport (Plasma Membrane)
   Pyridoxol [extracellular] ⇌ Pyridoxol [cytosol]

15. Trans-Rxnavi-26433.Ce.Brachyexp.2-Deoxyribose_2-Deoxyribose
   Thyminose [extracellular] ⇌ Thyminose [cytosol]

16. adenosine transport via diffusion (extracellular to periplasm)
   Adenosine [extracellular] ⇌ Adenosine [cytosol]

17. deoxycytidine transport via diffusion (extracellular to periplasm)
   Deoxycytidine [extracellular] ⇌ Deoxycytidine [cytosol]

18. Cotransport of L-phenylalanine and H+
   2 L-Phenylalanine [extracellular] + 2 H+ [extracellular] ⇌ 2 L-Phenylalanine [cytosol] + 2 H+ [cytosol]

19. Light_rxn_1
   2 NADPH [cytosol] + O2 [cytosol] + 14 H+ [cytosol] → 2 H2O [extracellular] + 2 NADP [cytosol] + 12 H+ [extracellular]

20. sulfate transport exchange via proton symport
   Sulfite [extracellular] + H+ [extracellular] ⇌ H+ [cytosol] + Sulfite [cytosol]

21. cobalt (Co+2) transport via diffusion (extracellular to periplasm)
   Co2+ [extracellular] ⇌ Co2+ [cytosol]

22. Nonpolar-Amino-Acid-Transporting Atpase, EC 3.6.3.22
   L-Valine [extracellular] + H2O [extracellular] + ATP [cytosol] → ADP [cytosol] + Phosphate [cytosol] + H+ [cytosol] + L-Valine [cytosol]

23. Trans-Rxnbwi-115362.Ce.Maizeexp.Val_Val
   L-Valine [extracellular] ⇌ L-Valine [cytosol]

24. magnesium transport in/out via permease (no H+), EC 1.A.35.-.-
   Mg [extracellular] ⇌ Mg [cytosol]

25. Thiamine transport via diffusion (extracellular to periplasm)
   Thiamin [extracellular] ⇌ Thiamin [cytosol]

26. calcium (Ca+2) transport via diffusion (extracellular to periplasm)
   Ca2+ [extracellular] ⇌ Ca2+ [cytosol]

27. manganese transport in via permease (no H+)
   Mn2+ [extracellular] ⇌ Mn2+ [cytosol]

28. Chloride/Proton Antiport
   2 Cl- [extracellular] + H+ [extracellular] ⇌ H+ [cytosol] + 2 Cl- [cytosol]

29. JM_Cre_733
   Oxaloacetate [extracellular] + H+ [extracellular] + Citrate [extracellular] ⇌ Oxaloacetate [cytosol] + H+ [cytosol] + Citrate [cytosol]

30. L-proline transport via diffusion (extracellular to periplasm)
   L-Proline [extracellular] ⇌ L-Proline [cytosol]

31. Cotransport of L-leucine and H+
   2 H+ [extracellular] + 2 L-Leucine [extracellular] ⇌ 2 H+ [cytosol] + 2 L-Leucine [cytosol]

32. Fructose transport via PEP:Pyr PTS (f6p generating)
   Phosphoenolpyruvate [cytosol] + D-Fructose [extracellular] → Pyruvate [cytosol] + D-fructose-6-phosphate [cytosol]

33. Riboflavin permease
   Riboflavin [extracellular] ⇌ Riboflavin [cytosol]

34. L-threonine transport via diffusion (extracellular to periplasm)
   L-Threonine [extracellular] ⇌ L-Threonine [cytosol]

35. glucose transport via diffusion (extracellular to periplasm)
   D-Glucose [extracellular] ⇌ D-Glucose [cytosol]

36. L-Lysine Transport Out Via Proton Antiport Reversible
   L-Lysine [extracellular] + H+ [extracellular] ⇌ L-Lysine [cytosol] + H+ [cytosol]

37. Trans-Rxnbwi-115637.Ce.Maizeexp.Ile_Ile
   H+ [extracellular] + L-Isoleucine [extracellular] ⇌ H+ [cytosol] + L-Isoleucine [cytosol]

38. Cotransport of L-glycine and H+
   2 Glycine [extracellular] + 2 H+ [extracellular] ⇌ 2 Glycine [cytosol] + 2 H+ [cytosol]

39. Trans-Rxnbwi-115637.Ce.Maizeexp.Asn_Asn
   H+ [extracellular] + L-Asparagine [extracellular] ⇌ H+ [cytosol] + L-Asparagine [cytosol]

40. aspartate-glutamate peroxisomal shuttle
   L-Glutamate [extracellular] + L-Aspartate [extracellular] ⇌ L-Glutamate [cytosol] + L-Aspartate [cytosol]

41. Cotransport of L-serine and H+
   2 L-Serine [extracellular] + 2 H+ [extracellular] ⇌ 2 L-Serine [cytosol] + 2 H+ [cytosol]

42. Cotransport of L-alanine and H+
   2 L-Alanine [extracellular] + 2 H+ [extracellular] ⇌ 2 L-Alanine [cytosol] + 2 H+ [cytosol]

43. Cotransport of L-cysteine and H+
   2 H+ [extracellular] + 2 L-Cysteine [extracellular] ⇌ 2 H+ [cytosol] + 2 L-Cysteine [cytosol]

44. sodium independent glutamine/arginine exchange
   L-Arginine [extracellular] + L-Glutamine [extracellular] ⇌ L-Arginine [cytosol] + L-Glutamine [cytosol]

Subsystem: Transport